Organism: Magnolia biondii
Source: MapMan bin assignment (PLAZA 5.0)

Genes assigned to this bin (2):
- MBI18_g09610_MAGBIO
- MBI19_g32714_MAGBIO

MapMan bin: Protein biosynthesis > ribosome biogenesis > small ribosomal subunit (SSU) > SSU proteome > component RPS14
Identifier: 17.1.3.1.15
Parent bin: Protein biosynthesis > ribosome biogenesis > small ribosomal subunit (SSU) > SSU proteome
